Two-component system - Neisseria lisongii
KEGG pathway nls02020
Organism: Neisseria lisongii (Prokaryotes > Bacteria > Betaproteobacteria > Neisseria)
Projected from a reference pathway through KEGG orthologs, so not all of it need apply to this organism.
Class: Environmental Information Processing > Signal transduction

Two-component signal transduction systems enable bacteria to sense, respond, and adapt to changes in their environment or in their intracellular state. Each two-component system consists of a sensor protein-histidine kinase (HK) and a response regulator (RR). In the prototypical two-component pathway, the sensor HK phosphorylates its own conserved His residue in response to a signal(s) in the environment. Subsequently, the phosphoryl group of HK is transferred onto a specific Asp residue on the RR. The activated RR can then effect changes in cellular physiology, often by regulating gene expression. Two-component pathways thus often enable cells to sense and respond to stimuli by inducing changes in transcription.

Interactions and regulation (reference wiring, genes placed by orthology):
- Key: -> activation, -| inhibition, => induced expression, =| repressed expression, --- binding, -+- dissociation, ..> indirect effect, -/- lost interaction, ... state change.
- Nitrate/Nitrite is linked to PJU73_03010 [narX] (relation type not given)
- PJU73_03010 [narX] -> PJU73_03005 [narL] (phosphorylation)
- glnD -> PJU73_05125 [glnB]
- Nitrogen is linked to PJU73_08575 [ntrY] (relation type not given)
- PJU73_08575 [ntrY] -> PJU73_08580 [ntrX] (phosphorylation)

Genes:
- PJU73_01095: DegQ family serine endoprotease [K04771; EC 3.4.21.107]
- PJU73_08930: tripartite tricarboxylate transporter permease [K07793]
- PJU73_08935: tripartite tricarboxylate transporter TctB family protein [K07794]
- PJU73_08940: tripartite tricarboxylate transporter substrate binding protein [K07795]
- dnaA (PJU73_00005): chromosomal replication initiator protein DnaA [K02313]
- PJU73_03010: histidine kinase [K07673; EC 2.7.13.3]
- PJU73_03005: response regulator [K07684]
- glnD (PJU73_03060): [protein-PII] uridylyltransferase [K00990; EC 2.7.7.59]
- PJU73_05125: P-II family nitrogen regulator [K04751]
- glnA (PJU73_00945): type I glutamate--ammonia ligase [K01915; EC 6.3.1.2]
- PJU73_08575: PAS domain-containing sensor histidine kinase [K13598; EC 2.7.13.3]
- PJU73_08580: sigma-54 dependent transcriptional regulator [K13599]
- PJU73_01410: dicarboxylate/amino acid:cation symporter [K11103]
- PJU73_00085: pilin [K02650]
- petA (PJU73_00515): ubiquinol-cytochrome c reductase iron-sulfur subunit [K00411; EC 7.1.1.8]
- PJU73_00510: cytochrome bc complex cytochrome b subunit [K00412]
- PJU73_00505: cytochrome c1 [K00413]
- ccoN (PJU73_06445): cytochrome-c oxidase, cbb3-type subunit I [K00404; EC 7.1.1.9]
- ccoO (PJU73_06440): cytochrome-c oxidase, cbb3-type subunit II [K00405]
- PJU73_06435: CcoQ/FixQ family Cbb3-type cytochrome c oxidase assembly chaperone [K00407]
- ccoP (PJU73_06430): cytochrome-c oxidase, cbb3-type subunit III [K00406]
- PJU73_09325: polysaccharide export protein [K01991]
- PJU73_02530: low molecular weight phosphotyrosine protein phosphatase [K25307; EC 3.1.3.48]
